Redox homeostasis > chloroplast redox homeostasis > X-type thioredoxin
Arabidopsis thaliana, MapMan bin assignment (Mercator4 X4, Ensembl Plants 39)

Identifier: 10.5.6
Parent bin: Redox homeostasis > chloroplast redox homeostasis

Genes assigned to this bin (1):
- THX (thioredoxin X)
